Organism: Stenotrophomonas panacihumi. Proteins placed by automatic annotation (unreviewed entries).

Other members. Genes: ARC20_02795 (A0A0R0AT64), ARC20_02790 (A0A0R0B452)

Pathway: poly-(R)-3-hydroxybutanoate biosynthesis (biopolymer metabolism) in Stenotrophomonas panacihumi.
